# Butanoate metabolism - Tritonibacter scottomollicae
KEGG pathway tsco00650
Organism: Tritonibacter scottomollicae (Prokaryotes > Bacteria > Alphaproteobacteria > Tritonibacter)
Projected from a reference pathway through KEGG orthologs, so not all of it need apply to this organism.
Class: Metabolism > Carbohydrate metabolism

[GABA (gamma-Aminobutyrate) shunt (module M00027, partly present)]
1. L-Glutamate => 4-Aminobutanoate. Reaction R00261. No gene is listed for this step.
2. 4-Aminobutanoate <=> Succinate semialdehyde. 4-Aminobutanoate + Pyruvate <=> Succinate semialdehyde + L-Alanine (R10178, EC 2.6.1.96). Catalysed by 4-aminobutyrate---pyruvate transaminase: R1T40_02095.
3. Succinate semialdehyde => Succinate. Succinate semialdehyde + NAD+ + H2O <=> Succinate + NADH + H+ (R00713, EC 1.2.1.16). Catalysed by succinate-semialdehyde dehydrogenase / glutarate-semialdehyde dehydrogenase: R1T40_01625, R1T40_13755, R1T40_19660, R1T40_21715. Alternatively: Succinate semialdehyde + NADP+ + H2O <=> Succinate + NADPH + H+ (R00714, EC 1.2.1.16, 1.2.1.79). Catalysed by succinate-semialdehyde dehydrogenase / glutarate-semialdehyde dehydrogenase: R1T40_01625, R1T40_13755, R1T40_19660, R1T40_21715.

[Ketone body biosynthesis, acetyl-CoA => acetoacetate/3-hydroxybutyrate/acetone (module M00088, partly present)]
1. Acetyl-CoA <=> Acetoacetyl-CoA. 2 Acetyl-CoA <=> CoA + Acetoacetyl-CoA (R00238, EC 2.3.1.9). Catalysed by acetyl-CoA C-acetyltransferase: R1T40_07450, R1T40_12865, R1T40_15315, R1T40_16775, R1T40_17120.
2. Acetoacetyl-CoA + Acetyl-CoA => (S)-3-Hydroxy-3-methylglutaryl-CoA. Reaction R01978. No gene is listed for this step.
3. (S)-3-Hydroxy-3-methylglutaryl-CoA => Acetoacetate + Acetyl-CoA. (S)-3-Hydroxy-3-methylglutaryl-CoA <=> Acetyl-CoA + Acetoacetate (R01360, EC 4.1.3.4). Catalysed by hydroxymethylglutaryl-CoA lyase: R1T40_01610, R1T40_02530.
4. Acetoacetate <=> (R)-3-Hydroxybutanoate. (R)-3-Hydroxybutanoate + NAD+ <=> Acetoacetate + NADH + H+ (R01361, EC 1.1.1.30). Catalysed by 3-hydroxybutyrate dehydrogenase: R1T40_05265.
5. From the product of step 3: Acetoacetate => Acetone. Reaction R01366. No gene is listed for this step.

[Further reactions]
* Acetoacetate <=> Acetoacetyl-CoA. Succinyl-CoA + Acetoacetate <=> Succinate + Acetoacetyl-CoA (R00410, EC 2.8.3.5). Catalysed by 3-oxoacid CoA-transferase subunit A: R1T40_11170; 3-oxoacid CoA-transferase subunit B: R1T40_11175.
* Succinate <=> Fumarate. Quinone + Succinate <=> Hydroquinone + Fumarate (R02164, EC 1.3.5.1). Catalysed by succinate dehydrogenase flavoprotein subunit: sdhA (R1T40_12700); succinate dehydrogenase iron-sulfur subunit: R1T40_12690; succinate dehydrogenase cytochrome b subunit: sdhC (R1T40_12710); succinate dehydrogenase membrane anchor subunit: R1T40_12705.
* Pyruvate => (S)-2-Acetolactate. (S)-2-Acetolactate + CO2 <=> 2 Pyruvate (R00226, EC 2.2.1.6). Catalysed by acetolactate synthase I/II/III large subunit: R1T40_00650, R1T40_03895, R1T40_07290, R1T40_08390; acetolactate synthase I/III small subunit: ilvN (R1T40_03890).
* (R)-Acetoin <=> (R,R)-Butane-2,3-diol. (R,R)-Butane-2,3-diol + NAD+ <=> (R)-Acetoin + NADH + H+ (R02946, EC 1.1.1.4). Catalysed by meso-butanediol dehydrogenase / (S,S)-butanediol dehydrogenase / diacetyl reductase: R1T40_01665.
* Diacetyl => (R)-Acetoin. (R)-Acetoin + NAD+ <=> Diacetyl + NADH + H+ (R02855, EC 1.1.1.303). Catalysed by meso-butanediol dehydrogenase / (S,S)-butanediol dehydrogenase / diacetyl reductase: R1T40_01665.
* Diacetyl => (S)-Acetoin. Diacetyl + NADH + H+ <=> (S)-Acetoin + NAD+ (R09078, EC 1.1.1.304). Catalysed by meso-butanediol dehydrogenase / (S,S)-butanediol dehydrogenase / diacetyl reductase: R1T40_01665.
* (S)-Acetoin <=> (S,S)-Butane-2,3-diol. (S,S)-Butane-2,3-diol + NAD+ <=> (S)-Acetoin + NADH + H+ (R03707, EC 1.1.1.76). Catalysed by meso-butanediol dehydrogenase / (S,S)-butanediol dehydrogenase / diacetyl reductase: R1T40_01665.
* Crotonoyl-CoA <=> (S)-3-Hydroxybutanoyl-CoA. (S)-3-Hydroxybutanoyl-CoA <=> Crotonoyl-CoA + H2O (R03026, EC 4.2.1.150, 4.2.1.17). Catalysed by short-chain-enoyl-CoA hydratase: R1T40_16795; 3-hydroxyacyl-CoA dehydrogenase / enoyl-CoA hydratase / 3-hydroxybutyryl-CoA epimerase: R1T40_07460.
* (S)-3-Hydroxybutanoyl-CoA <=> Acetoacetyl-CoA. (S)-3-Hydroxybutanoyl-CoA + NAD+ <=> Acetoacetyl-CoA + NADH + H+ (R01975, EC 1.1.1.35). Catalysed by 3-hydroxyacyl-CoA dehydrogenase / enoyl-CoA hydratase / 3-hydroxybutyryl-CoA epimerase: R1T40_07460; 3-hydroxyacyl-CoA dehydrogenase: R1T40_19795.
* (S)-3-Hydroxybutanoyl-CoA <=> Acetoacetyl-CoA. (S)-3-Hydroxybutanoyl-CoA + NADP+ <=> Acetoacetyl-CoA + NADPH + H+ (R01976, EC 1.1.1.157). Catalysed by 3-hydroxybutyryl-CoA dehydrogenase: R1T40_19160.
* (S)-3-Hydroxybutanoyl-CoA <=> (R)-3-Hydroxybutanoyl-CoA (R03276, EC 5.1.2.3). Catalysed by 3-hydroxyacyl-CoA dehydrogenase / enoyl-CoA hydratase / 3-hydroxybutyryl-CoA epimerase: R1T40_07460.
* (R)-3-Hydroxybutanoyl-CoA <=> Acetoacetyl-CoA. (R)-3-Hydroxybutanoyl-CoA + NADP+ <=> Acetoacetyl-CoA + NADPH + H+ (R01977, EC 1.1.1.36). Catalysed by acetoacetyl-CoA reductase: phbB (R1T40_12870).
* (R)-3-Hydroxybutanoyl-CoA <=> Crotonoyl-CoA. (R)-3-Hydroxybutanoyl-CoA <=> Crotonoyl-CoA + H2O (R03027, EC 4.2.1.55). Catalysed by 3-hydroxybutyryl-CoA dehydratase: R1T40_09480.
* (R)-3-Hydroxybutanoyl-CoA <=> Poly-beta-hydroxybutyrate. n (R)-3-Hydroxybutanoyl-CoA <=> Poly-beta-hydroxybutyrate + n CoA (R04254, EC 2.3.1.304). Catalysed by poly[(R)-3-hydroxyalkanoate] polymerase subunit PhaC: phaC (R1T40_07750).
* Poly-beta-hydroxybutyrate <=> (R)-3-((R)-3-Hydroxybutanoyloxy)butanoate. Poly-beta-hydroxybutyrate + H2O <=> Poly[(R)-3-hydroxybutanoate]x + (R)-3-((R)-3-Hydroxybutanoyloxy)butanoate (R05118, EC 3.1.1.75). Catalysed by poly(3-hydroxybutyrate) depolymerase: phaZ (R1T40_07755).
* Maleic acid <=> Fumarate (R01087, EC 5.2.1.1). Catalysed by maleate isomerase: R1T40_17825.
* meso-2,3-Butanediol <=> (R)-Acetoin. meso-2,3-Butanediol + NAD+ <=> (R)-Acetoin + NADH + H+ (R10505, EC 1.1.1.-). Catalysed by meso-butanediol dehydrogenase / (S,S)-butanediol dehydrogenase / diacetyl reductase: R1T40_01665.

[Compounds on the reference map, across all species]
Pyruvate; Acetyl-CoA; L-Glutamate; 2-Oxoglutarate; Succinate; Succinyl-CoA; Fumarate; Methanol; Butanoyl-CoA; Acetoacetate; Acetone; Succinate semialdehyde; Butanoic acid; Acetoacetyl-CoA; 4-Aminobutanoate; (S)-3-Hydroxy-3-methylglutaryl-CoA; (R)-Malate; Diacetyl; (R)-Acetoin; Crotonoyl-CoA; 4-Hydroxybutanoic acid; (R)-3-Hydroxybutanoate; (S)-3-Hydroxybutanoyl-CoA; Maleic acid; Butanal; (S)-Acetoin; Propan-2-ol; Vinylacetyl-CoA; Glutaconyl-1-CoA; Butanoylphosphate; 2-Hydroxyglutarate; (R,R)-Butane-2,3-diol; (S,S)-Butane-2,3-diol; 2-Hydroxyglutaryl-CoA; (R)-3-Hydroxybutanoyl-CoA; (R)-3-((R)-3-Hydroxybutanoyloxy)butanoate; (S)-2-Acetolactate; 1-Butanol; Poly-beta-hydroxybutyrate; 3-Butynoate; 3-Butyn-1-al; 3-Butyn-1-ol; 4-Hydroxybutyryl-CoA; Methyl acetate; meso-2,3-Butanediol; Propane; Butane

[Related pathways]
* Glycolysis / Gluconeogenesis; Citrate cycle (TCA cycle); Alanine, aspartate and glutamate metabolism; Arginine and proline metabolism; Pyruvate metabolism; Vitamin B6 metabolism
